Organism: Rattus norvegicus (translated from human by orthology)

Regulation collected from pathway and interaction resources:
- A0A0G2JSI8 regulates transcription of [this gene product] [HTRIdb; PMID 20610535]
- Foxp3 regulates transcription of [this gene product] [HTRIdb; PMID 20554955]

Target: Mindy1
Identifier: Q5BJQ2
Protein name: Ubiquitin carboxyl-terminal hydrolase MINDY-1